Pathway: beta-Lactam resistance - Vulgatibacter incomptus
KEGG pathway vin01501
Organism: Vulgatibacter incomptus (Prokaryotes > Bacteria > Myxococcota > Vulgatibacter)
Genes are placed on KEGG's reference pathway by orthology. The organism may not use every step.
Class: Human Diseases > Drug resistance: antimicrobial

Interactions and regulation (reference wiring, genes placed by orthology):
Key: -> activation, -| inhibition, => induced expression, =| repressed expression, --- binding, -+- dissociation, ..> indirect effect, -/- lost interaction, ... state change.
beta-Lactam antibiotics -| AKJ08_1891 [mrcA]/AKJ08_2282 [mrcA]; AKJ08_1591 [mrdA]; AKJ08_2256 [ftsI]; the complex of AKJ08_0669 [acrB] group (AKJ08_0669 [acrB], AKJ08_0837 [acrB], AKJ08_2726 [acrB], AKJ08_3581 [acrB]) + AKJ08_0670 [acrA] group (AKJ08_0670 [acrA], AKJ08_0838 [acrA], AKJ08_2727 [acrA], AKJ08_3582 [acrA]) + AKJ08_0671 [tolC] group (AKJ08_0671 [tolC], AKJ08_1249 [tolC], AKJ08_2725 [tolC], AKJ08_0836 [oprM], AKJ08_3580 [oprM])
beta-Lactam antibiotics -> AKJ08_0826 [oppA] group (AKJ08_0826 [oppA], AKJ08_0825 [oppB], AKJ08_0824 [oppC], AKJ08_0823 [oppD], AKJ08_0822 [oppF]) (indirect effect)
AKJ08_0826 [oppA] group -> AKJ08_3469 [nagZ] (indirect effect)

Genes:
AKJ08_3469: Beta-hexosaminidase [K01207; EC 3.2.1.52]
AKJ08_0826: Oligopeptide ABC transporter, periplasmic oligopeptide-binding protein OppA [K15580]
AKJ08_0825: Oligopeptide transport system permease protein OppB [K15581]
AKJ08_0824: Oligopeptide transport system permease protein OppC [K15582]
AKJ08_0823: Oligopeptide transport system permease protein OppB [K15583]
AKJ08_0822: Oligopeptide transport ATP-binding protein OppF [K10823]
AKJ08_0670: RND efflux system, membrane fusion protein CmeA [K03585]
AKJ08_0838: RND efflux system, membrane fusion protein CmeA [K03585]
AKJ08_2727: putative Co/Zn/Cd efflux system membrane fusion protein [K03585]
AKJ08_3582: RND efflux system, membrane fusion protein CmeA [K03585]
AKJ08_0669: RND multidrug efflux transporter [K18138]
AKJ08_0837: RND efflux system, inner membrane transporter CmeB [K18138]
AKJ08_2726: Cobalt-zinc-cadmium resistance protein CzcA [K18138]
AKJ08_3581: RND efflux system, inner membrane transporter CmeB [K18138]
AKJ08_0836: Outer membrane protein [K18139]
AKJ08_3580: RND efflux system, outer membrane lipoprotein CmeC [K18139]
AKJ08_0671: outer membrane efflux protein [K12340]
AKJ08_1249: RND efflux system, outer membrane lipoprotein CmeC [K12340]
AKJ08_2725: outer membrane efflux protein [K12340]
AKJ08_1891: Multimodular transpeptidase-transglycosylase [K05366; EC 2.4.99.28, 3.4.16.4]
AKJ08_2282: Multimodular transpeptidase-transglycosylase [K05366; EC 2.4.99.28, 3.4.16.4]
AKJ08_1591: Cell division protein FtsI [K05515; EC 3.4.16.4]
AKJ08_2256: Cell division protein FtsI [K03587; EC 3.4.16.4]
